Organism: Flagellatimonas centrodinii R2A-3, genome GCF_016918765.2 (Gammaproteobacteria); 2 of 4 orthologous groups of one pathway present.

- CsgA, Curli fimbriae curlin subunit, CsgA/CsgB family (COG6058): JN531_RS03550 (WP_228347477.1, 221 aa)
- CsgF, Type VIII secretion (curli biogenesis) assembly factor CsgF (COG6061): JN531_RS03540 (WP_228347475.1, 149 aa)
Not found in this genome: CsgC (COG6059), CsgE (COG6060)

Pathway or system: Type VIII secretion system.
